Organism: Moraxella macacae 0408225. Proteins placed by automatic annotation (unreviewed entries).

Member: 4-hydroxybenzoate polyprenyltransferase (EC 2.5.1.39). Genes: ubiA (MOMA_04640, L2F9C5)
  all-trans-octaprenyl diphosphate + 4-hydroxybenzoate = 4-hydroxy-3-(all-trans-octaprenyl)benzoate + diphosphate [RHEA:27782]
Member: 2-methoxy-6-polyprenyl-1,4-benzoquinol methylase (EC 2.1.1.201); demethylmenaquinone methyltransferase (EC 2.1.1.163). Genes: ubiE (MOMA_07236, L2F5M8)
  a 2-methoxy-6-(all-trans-polyprenyl)benzene-1,4-diol + S-adenosyl-L-methionine = a 5-methoxy-2-methyl-3-(all-trans-polyprenyl)benzene-1,4-diol + S-adenosyl-L-homocysteine + H(+) [RHEA:28286]
  a 2-demethylmenaquinol + S-adenosyl-L-methionine = a menaquinol + S-adenosyl-L-homocysteine + H(+) [RHEA:42640]
Member: 3-demethylubiquinol 3-O-methyltransferase (EC 2.1.1.64); 2-polyprenyl-6-hydroxyphenol methylase (EC 2.1.1.222). Genes: ubiG (MOMA_01740, L2F7R4)
  a 3-demethylubiquinol + S-adenosyl-L-methionine = a ubiquinol + S-adenosyl-L-homocysteine + H(+) [RHEA:44380]
  a 3-(all-trans-polyprenyl)benzene-1,2-diol + S-adenosyl-L-methionine = a 2-methoxy-6-(all-trans-polyprenyl)phenol + S-adenosyl-L-homocysteine + H(+) [RHEA:31411]
Other members. Genes: MOMA_01085 (L2F7R7), MOMA_01090 (L2F852), MOMA_03250 (L2F9D2)

Pathway: ubiquinone biosynthesis (cofactor biosynthesis) in Moraxella macacae 0408225.
